# RNA processing > organelle machinery > pre-mRNA splicing > mitochondrial RNA splicing > group-II intron splicing > RNA helicase (PMH)

Organism: Magnolia biondii
Source: MapMan bin assignment (PLAZA 5.0)

Genes assigned to this bin (3):
- MBI02_g05005_MAGBIO
- MBI06_g24648_MAGBIO
- MBI18_g28218_MAGBIO

Identifier: 16.11.4.2.1.4
Parent bin: RNA processing > organelle machinery > pre-mRNA splicing > mitochondrial RNA splicing > group-II intron splicing
